# Nutrient uptake > sulfur assimilation

Organism: Lotus japonicus
Source: MapMan bin assignment (MapMan store resource 543)

Nutrient uptake > sulfur assimilation > sulfate assimilation (8):
lotjagi1g1v0643100 lotjagi2g1v0272400 lotjagi2g1v0409600 lotjagi3g1v0537300 lotjagi4g1v0013600 lotjagi4g1v0095300 lotjagi5g1v0308900 lotjagi6g1v0294100

Nutrient uptake > sulfur assimilation > sulfite detoxification (2):
lotjagi1g1v0624100, lotjagi2g1v0089300

Identifier: 25.2
Parent bin: Nutrient uptake
Child terms with annotated genes: Nutrient uptake > sulfur assimilation > sulfate assimilation (8); Nutrient uptake > sulfur assimilation > sulfite detoxification (2)
